Tyrosine metabolism - Mariluticola halotolerans
KEGG pathway mhar00350
Organism: Mariluticola halotolerans (Prokaryotes > Bacteria > Alphaproteobacteria > Mariluticola)
Projected from a reference pathway through KEGG orthologs, so not all of it need apply to this organism.
Class: Metabolism > Amino acid metabolism

## Reactions
- L-Tyrosine <=> 3-(4-Hydroxyphenyl)pyruvate. L-Tyrosine + 2-Oxoglutarate <=> 3-(4-Hydroxyphenyl)pyruvate + L-Glutamate (R00734, EC 2.6.1.1, 2.6.1.57, 2.6.1.9). Catalysed by aspartate aminotransferase: L1P08_00365; histidinol-phosphate aminotransferase: hisC (L1P08_12390); aromatic-amino-acid transaminase: L1P08_07965.
- 4-Fumarylacetoacetate => Acetoacetate + Fumarate. Acetoacetate + Fumarate <=> 4-Fumarylacetoacetate + H2O (R01364, EC 3.7.1.2). Catalysed by fumarylacetoacetate (FAA) hydrolase: L1P08_02085.
- 3-Fumarylpyruvate => Pyruvate + Fumarate. 3-Fumarylpyruvate + H2O <=> Fumarate + Pyruvate (R01085, EC 3.7.1.20). Catalysed by fumarylpyruvate hydrolase: L1P08_13445.
- Succinate semialdehyde => Succinate. Succinate semialdehyde + NAD+ + H2O <=> Succinate + NADH + H+ (R00713, EC 1.2.1.16). Catalysed by succinate-semialdehyde dehydrogenase / glutarate-semialdehyde dehydrogenase: L1P08_01710, L1P08_10030, L1P08_14660, L1P08_16295.
- Succinate semialdehyde => Succinate. Succinate semialdehyde + NADP+ + H2O <=> Succinate + NADPH + H+ (R00714, EC 1.2.1.16, 1.2.1.79). Catalysed by succinate-semialdehyde dehydrogenase / glutarate-semialdehyde dehydrogenase: L1P08_01710, L1P08_10030, L1P08_14660, L1P08_16295.
- 3,4-Dihydroxyphenylethyleneglycol <=> 3,4-Dihydroxymandelaldehyde. 3,4-Dihydroxyphenylethyleneglycol + NAD+ <=> 3,4-Dihydroxymandelaldehyde + NADH + H+ (R04880, EC 1.1.1.1). Catalysed by alcohol dehydrogenase: L1P08_15640; S-(hydroxymethyl)glutathione dehydrogenase / alcohol dehydrogenase: L1P08_04835.
